Glycosphingolipid biosynthesis - lacto and neolacto series in Drosophila pseudoobscura pseudoobscura
Subsystem of Path2Models BMID000000141354, a genome-scale metabolic model of Drosophila pseudoobscura pseudoobscura. It holds 1 reaction and 1 gene.
The model assigns no subsystems; reactions are grouped by the KEGG pathway of their KEGG reaction, so a group may be only a fragment of its pathway. Arrows are two-way because the pipeline did not curate directions.

reaction | equation | compartment | EC | gene rule | PMID
UDPgalactose:N-acetyl-D-glucosaminyl-1,3-D-galactosyl-1,4-D-glucosylceramide beta-D-galactosyltransferase | H(+) + beta-D-galactosyl-(1->4)-N-acetyl-beta-D-glucosaminyl-(1->3)-beta-D-galactosyl-(1->4)-beta-D-glucosyl-(1<->1)-ceramide + UDP <=> N-acetyl-beta-D-glucosaminyl-(1->3)-beta-D-galactosyl-(1->4)-beta-D-glucosyl-(1<->1)-ceramide + UDP-alpha-D-galactose | intracellular | 2.4.1.-, 2.4.1.86 | Dpse_GA17319 | -